# Cell cycle organisation > mitosis and meiosis > metaphase to anaphase transition > Anaphase-Promoting Complex/Cyclosome (APC/C)-dependent ubiquitination > APC/C E3 ubiquitin protein ligase complex > platform subcomplex > component APC1

Organism: Vaccinium macrocarpon
Source: MapMan bin assignment (PLAZA 5.0)

Genes assigned to this bin (1):
- vmacro10035

Identifier: 13.3.3.1.1.1.1
Parent bin: Cell cycle organisation > mitosis and meiosis > metaphase to anaphase transition > Anaphase-Promoting Complex/Cyclosome (APC/C)-dependent ubiquitination > APC/C E3 ubiquitin protein ligase complex > platform subcomplex
